# Cellular respiration > pyruvate oxidation > mitochondrial pyruvate dehydrogenase complex > component E1 heterodimer > subunit beta

Organism: Physcomitrium patens
Source: MapMan bin assignment (PLAZA 5.0)

Genes assigned to this bin (2):
- LOC112275926 (pyruvate dehydrogenase E1 component subunit beta-1, mitochondrial)
- LOC112273681 (pyruvate dehydrogenase E1 component subunit beta-1, mitochondrial)

Identifier: 2.2.1.1.2
Parent bin: Cellular respiration > pyruvate oxidation > mitochondrial pyruvate dehydrogenase complex > component E1 heterodimer
